EMBL GEMs Helicobacter himalayensis YS1: Aromatic Compound degradation
Organism: Helicobacter himalayensis YS1
4 reactions.
The model file names no subsystems; reactions are grouped by the subsystem or pathway that their identifiers have in BiGG, VMH, KEGG or MetaCyc, so a group may be only a fragment of its pathway.

reaction | equation | compartment | EC | gene rule | PMID
BCOALIG: Benzoate CoA ligase | ATP + Coenzyme A + 4 H+ + Benzoate → AMP + Diphosphate + Benzoyl-CoA | cytosol | 6.2.1.25 | - | -
BSCT: Benzoylsuccinyl-CoA thiolase | Coenzyme A + 4 H+ + O-Succinylbenzoyl-CoA ⇌ Succinyl-CoA + Benzoyl-CoA | cytosol | - | - | -
CREStex: P-cresol transport vis diffusion (extra-organism to periplasm) | P-Cresol [periplasm] ⇌ P-Cresol [extracellular space] | several | - | - | -
PCMEH2pp: P-cresol methylhydroxylase (membrane bound, enzyme) | H2O + P-Cresol + 2 Periplasmic cytochromes c type oxidized → 2 H+ + 4-Hydroxy-benzyl alcohol + 2 Periplasmic cytochromes c type - reduced | periplasm | - | - | -